Organism: Kocuria subflava. Proteins placed by automatic annotation (unreviewed entries).

Sub-pathway: (S)-dihydroorotate from bicarbonate
Step 1 of 3: carbamoyl-phosphate synthase (glutamine-hydrolyzing) (EC 6.3.5.5); glutaminase (EC 3.5.1.2). Genes: carA (GTW58_01925, A0A846TSC0)
  hydrogencarbonate + L-glutamine + 2 ATP + H2O = carbamoyl phosphate + L-glutamate + 2 ADP + phosphate + 2 H(+) [RHEA:18633]
  L-glutamine + H2O = L-glutamate + NH4(+) [RHEA:15889]
Step 1 of 3: carbamoyl-phosphate synthase (glutamine-hydrolyzing) (EC 6.3.5.5); carbamoyl-phosphate synthase (ammonia) (EC 6.3.4.16). Genes: carB (GTW58_01930, A0A846TWQ3)
  hydrogencarbonate + L-glutamine + 2 ATP + H2O = carbamoyl phosphate + L-glutamate + 2 ADP + phosphate + 2 H(+) [RHEA:18633]
  hydrogencarbonate + NH4(+) + 2 ATP = carbamoyl phosphate + 2 ADP + phosphate + 2 H(+) [RHEA:18029]
Step 2 of 3: aspartate carbamoyltransferase (EC 2.1.3.2). Genes: pyrB (GTW58_01910, A0A846TSH8)
  carbamoyl phosphate + L-aspartate = N-carbamoyl-L-aspartate + phosphate + H(+) [RHEA:20013]
Step 3 of 3: dihydroorotase (EC 3.5.2.3). Genes: pyrC (GTW58_01915, A0A846TJS0)
  (S)-dihydroorotate + H2O = N-carbamoyl-L-aspartate + H(+) [RHEA:24296]

Sub-pathway: orotate from (S)-dihydroorotate (quinone route)
Step 1 of 1: dihydroorotate dehydrogenase (quinone) (EC 1.3.5.2). Genes: pyrD (GTW58_02130, A0A846TWU7)
  (S)-dihydroorotate + a quinone = orotate + a quinol [RHEA:30187]

Sub-pathway: UMP from orotate
Step 1 of 2: orotate phosphoribosyltransferase (EC 2.4.2.10). Genes: pyrE (GTW58_09450, A0A846U5U6)
  orotidine 5'-phosphate + diphosphate = orotate + 5-phospho-alpha-D-ribose 1-diphosphate [RHEA:10380]
Step 2 of 2: orotidine-5'-phosphate decarboxylase (EC 4.1.1.23). Genes: pyrF (GTW58_01935, A0A846U4S1)
  orotidine 5'-phosphate + H(+) = UMP + CO2 [RHEA:11596]

Pathway: UMP biosynthesis via de novo pathway (pyrimidine metabolism) in Kocuria subflava.
